# Cell cycle organisation > mitosis and meiosis > chromatin condensation

Organism: Punica granatum
Source: MapMan bin assignment (PLAZA 5.0)

Cell cycle organisation > mitosis and meiosis > chromatin condensation > condensin I/II complex (2):
PGR042G0896 PGR004G1048

Cell cycle organisation > mitosis and meiosis > chromatin condensation > condensin I complex (3):
PGR004G1341, PGR031G1006, PGR042G1566

Cell cycle organisation > mitosis and meiosis > chromatin condensation > condensin II complex (4):
PGR004G0772, PGR004G0276, PGR102G1358, PGR031G1922

Identifier: 13.3.1
Parent bin: Cell cycle organisation > mitosis and meiosis
Child terms with annotated genes: Cell cycle organisation > mitosis and meiosis > chromatin condensation > condensin I/II complex (2); Cell cycle organisation > mitosis and meiosis > chromatin condensation > condensin I complex (3); Cell cycle organisation > mitosis and meiosis > chromatin condensation > condensin II complex (4)
